# MDP0000320521 targets (part 2 of 9)

Organism: Malus domestica
Source: PlantRegMap
Method: promoter scan with the factor's binding motif, no further support

Genes with the motif in their promoter, continued:
MDP0000147232, MDP0000147238, MDP0000147248, MDP0000147250, MDP0000147284, MDP0000147286, MDP0000147301, MDP0000147302, MDP0000147322, MDP0000147347, MDP0000147356, MDP0000147418, MDP0000147419, MDP0000147428, MDP0000147468, MDP0000147489, MDP0000147493, MDP0000147523, MDP0000147538, MDP0000147542, MDP0000147563, MDP0000147610, MDP0000147638, MDP0000147698, MDP0000147702,
MDP0000147731, MDP0000147770, MDP0000147787, MDP0000147796, MDP0000147814, MDP0000147834, MDP0000147837, MDP0000147838, MDP0000147846, MDP0000147848, MDP0000147872, MDP0000147890, MDP0000147900, MDP0000147914, MDP0000147957, MDP0000147986, MDP0000148000, MDP0000148042, MDP0000148050, MDP0000148076, MDP0000148077, MDP0000148098, MDP0000148102, MDP0000148135, MDP0000148156,
MDP0000148162, MDP0000148169, MDP0000148175, MDP0000148178, MDP0000148186, MDP0000148187, MDP0000148189, MDP0000148190, MDP0000148212, MDP0000148215, MDP0000148221, MDP0000148227, MDP0000148249, MDP0000148258, MDP0000148271, MDP0000148316, MDP0000148337, MDP0000148339, MDP0000148340, MDP0000148414, MDP0000148457, MDP0000148467, MDP0000148484, MDP0000148514, MDP0000148525,
MDP0000148531, MDP0000148535, MDP0000148548, MDP0000148555, MDP0000148577, MDP0000148586, MDP0000148645, MDP0000148675, MDP0000148686, MDP0000148689, MDP0000148702, MDP0000148738, MDP0000148742, MDP0000148749, MDP0000148750, MDP0000148778, MDP0000148782, MDP0000148788, MDP0000148814, MDP0000148828, MDP0000148832, MDP0000148840, MDP0000148857, MDP0000148869, MDP0000148894,
MDP0000148903, MDP0000148940, MDP0000148952, MDP0000148978, MDP0000149001, MDP0000149028, MDP0000149030, MDP0000149039, MDP0000149054, MDP0000149059, MDP0000149064, MDP0000149078, MDP0000149086, MDP0000149091, MDP0000149101, MDP0000149102, MDP0000149124, MDP0000149154, MDP0000149162, MDP0000149176, MDP0000149211, MDP0000149216, MDP0000149218, MDP0000149242, MDP0000149320,
MDP0000149322, MDP0000149342, MDP0000149372, MDP0000149385, MDP0000149396, MDP0000149417, MDP0000149453, MDP0000149478, MDP0000149492, MDP0000149505, MDP0000149509, MDP0000149527, MDP0000149531, MDP0000149535, MDP0000149541, MDP0000149551, MDP0000149560, MDP0000149633, MDP0000149653, MDP0000149665, MDP0000149676, MDP0000149680, MDP0000149686, MDP0000149687, MDP0000149711,
MDP0000149719, MDP0000149730, MDP0000149745, MDP0000149834, MDP0000149863, MDP0000149867, MDP0000149868, MDP0000149907, MDP0000149916, MDP0000149936, MDP0000149943, MDP0000149950, MDP0000149973, MDP0000150006, MDP0000150030, MDP0000150032, MDP0000150033, MDP0000150051, MDP0000150052, MDP0000150079, MDP0000150081, MDP0000150086, MDP0000150087, MDP0000150109, MDP0000150157,
MDP0000150200, MDP0000150260, MDP0000150262, MDP0000150265, MDP0000150270, MDP0000150310, MDP0000150328, MDP0000150368, MDP0000150382, MDP0000150414, MDP0000150418, MDP0000150425, MDP0000150483, MDP0000150489, MDP0000150492, MDP0000150501, MDP0000150520, MDP0000150532, MDP0000150589, MDP0000150618, MDP0000150650, MDP0000150721, MDP0000150727, MDP0000150729, MDP0000150739,
MDP0000150749, MDP0000150777, MDP0000150783, MDP0000150798, MDP0000150801, MDP0000150808, MDP0000150863, MDP0000150871, MDP0000150877, MDP0000150878, MDP0000150879, MDP0000150884, MDP0000150931, MDP0000150934, MDP0000150952, MDP0000150953, MDP0000150958, MDP0000150959, MDP0000150985, MDP0000150990, MDP0000150995, MDP0000150996, MDP0000150999, MDP0000151000, MDP0000151003,
MDP0000151008, MDP0000151033, MDP0000151066, MDP0000151072, MDP0000151118, MDP0000151119, MDP0000151128, MDP0000151144, MDP0000151150, MDP0000151153, MDP0000151164, MDP0000151171, MDP0000151184, MDP0000151185, MDP0000151190, MDP0000151195, MDP0000151227, MDP0000151238, MDP0000151248, MDP0000151267, MDP0000151273, MDP0000151294, MDP0000151311, MDP0000151322, MDP0000151330,
MDP0000151345, MDP0000151351, MDP0000151354, MDP0000151362, MDP0000151393, MDP0000151434, MDP0000151435, MDP0000151457, MDP0000151471, MDP0000151476, MDP0000151481, MDP0000151496, MDP0000151521, MDP0000151526, MDP0000151539, MDP0000151545, MDP0000151563, MDP0000151578, MDP0000151581, MDP0000151583, MDP0000151596, MDP0000151618, MDP0000151619, MDP0000151623, MDP0000151688,
MDP0000151767, MDP0000151783, MDP0000151784, MDP0000151800, MDP0000151824, MDP0000151825, MDP0000151862, MDP0000151881, MDP0000151892, MDP0000151903, MDP0000151925, MDP0000151940, MDP0000151947, MDP0000151962, MDP0000151973, MDP0000151974, MDP0000152025, MDP0000152033, MDP0000152045, MDP0000152047, MDP0000152049, MDP0000152053, MDP0000152076, MDP0000152094, MDP0000152100,
MDP0000152101, MDP0000152128, MDP0000152132, MDP0000152133, MDP0000152140, MDP0000152152, MDP0000152169, MDP0000152179, MDP0000152184, MDP0000152199, MDP0000152207, MDP0000152269, MDP0000152308, MDP0000152340, MDP0000152342, MDP0000152359, MDP0000152377, MDP0000152387, MDP0000152410, MDP0000152456, MDP0000152490, MDP0000152515, MDP0000152538, MDP0000152551, MDP0000152552,
MDP0000152560, MDP0000152561, MDP0000152563, MDP0000152564, MDP0000152574, MDP0000152585, MDP0000152599, MDP0000152621, MDP0000152635, MDP0000152654, MDP0000152668, MDP0000152681, MDP0000152708, MDP0000152722, MDP0000152733, MDP0000152754, MDP0000152780, MDP0000152790, MDP0000152817, MDP0000152827, MDP0000152866, MDP0000152912, MDP0000152915, MDP0000152938, MDP0000153001,
MDP0000153023, MDP0000153029, MDP0000153032, MDP0000153037, MDP0000153050, MDP0000153068, MDP0000153075, MDP0000153080, MDP0000153100, MDP0000153101, MDP0000153122, MDP0000153127, MDP0000153159, MDP0000153164, MDP0000153183, MDP0000153195, MDP0000153201, MDP0000153203, MDP0000153205, MDP0000153253, MDP0000153265, MDP0000153276, MDP0000153290, MDP0000153306, MDP0000153353,
MDP0000153354, MDP0000153355, MDP0000153356, MDP0000153359, MDP0000153362, MDP0000153378, MDP0000153379, MDP0000153383, MDP0000153394, MDP0000153396, MDP0000153410, MDP0000153419, MDP0000153450, MDP0000153499, MDP0000153547, MDP0000153556, MDP0000153584, MDP0000153587, MDP0000153621, MDP0000153630, MDP0000153639, MDP0000153643, MDP0000153661, MDP0000153664, MDP0000153688,
MDP0000153692, MDP0000153733, MDP0000153745, MDP0000153773, MDP0000153786, MDP0000153790, MDP0000153807, MDP0000153820, MDP0000153832, MDP0000153839, MDP0000153855, MDP0000153860, MDP0000153861, MDP0000153894, MDP0000153920, MDP0000153951, MDP0000153963, MDP0000153970, MDP0000154013, MDP0000154046, MDP0000154060, MDP0000154062, MDP0000154069, MDP0000154113, MDP0000154116,
MDP0000154121, MDP0000154128, MDP0000154175, MDP0000154198, MDP0000154206, MDP0000154248, MDP0000154263, MDP0000154271, MDP0000154356, MDP0000154359, MDP0000154368, MDP0000154421, MDP0000154434, MDP0000154438, MDP0000154439, MDP0000154442, MDP0000154455, MDP0000154467, MDP0000154478, MDP0000154499, MDP0000154513, MDP0000154549, MDP0000154566, MDP0000154578, MDP0000154580,
MDP0000154613, MDP0000154617, MDP0000154653, MDP0000154686, MDP0000154692, MDP0000154696, MDP0000154720, MDP0000154728, MDP0000154749, MDP0000154753, MDP0000154776, MDP0000154788, MDP0000154804, MDP0000154807, MDP0000154812, MDP0000154840, MDP0000154864, MDP0000154911, MDP0000154944, MDP0000154962, MDP0000154963, MDP0000154970, MDP0000154992, MDP0000155003, MDP0000155008,
MDP0000155023, MDP0000155034, MDP0000155057, MDP0000155060, MDP0000155066, MDP0000155074, MDP0000155077, MDP0000155087, MDP0000155096, MDP0000155098, MDP0000155113, MDP0000155151, MDP0000155158, MDP0000155162, MDP0000155183, MDP0000155184, MDP0000155194, MDP0000155206, MDP0000155208, MDP0000155233, MDP0000155234, MDP0000155249, MDP0000155259, MDP0000155267, MDP0000155272,
MDP0000155278, MDP0000155284, MDP0000155303, MDP0000155307, MDP0000155324, MDP0000155334, MDP0000155341, MDP0000155343, MDP0000155345, MDP0000155374, MDP0000155376, MDP0000155386, MDP0000155411, MDP0000155426, MDP0000155446, MDP0000155450, MDP0000155522, MDP0000155540, MDP0000155542, MDP0000155548, MDP0000155575, MDP0000155577, MDP0000155603, MDP0000155607, MDP0000155610,
MDP0000155612, MDP0000155667, MDP0000155674, MDP0000155675, MDP0000155685, MDP0000155715, MDP0000155718, MDP0000155723, MDP0000155745, MDP0000155746, MDP0000155747, MDP0000155763, MDP0000155771, MDP0000155778, MDP0000155805, MDP0000155809, MDP0000155847, MDP0000155887, MDP0000155901, MDP0000155925, MDP0000155949, MDP0000155974, MDP0000156048, MDP0000156049, MDP0000156068,
MDP0000156100, MDP0000156103, MDP0000156108, MDP0000156128, MDP0000156145, MDP0000156184, MDP0000156188, MDP0000156202, MDP0000156213, MDP0000156219, MDP0000156222, MDP0000156231, MDP0000156241, MDP0000156301, MDP0000156312, MDP0000156318, MDP0000156346, MDP0000156351, MDP0000156352, MDP0000156362, MDP0000156365, MDP0000156387, MDP0000156388, MDP0000156392, MDP0000156398,
MDP0000156408, MDP0000156424, MDP0000156440, MDP0000156441, MDP0000156477, MDP0000156478, MDP0000156509, MDP0000156522, MDP0000156530, MDP0000156554, MDP0000156578, MDP0000156582, MDP0000156587, MDP0000156606, MDP0000156617, MDP0000156714, MDP0000156723, MDP0000156742, MDP0000156778, MDP0000156783, MDP0000156816, MDP0000156847, MDP0000156863, MDP0000156866, MDP0000156895,
MDP0000156903, MDP0000156907, MDP0000156918, MDP0000156945, MDP0000156974, MDP0000156980, MDP0000156992, MDP0000157003, MDP0000157007, MDP0000157029, MDP0000157034, MDP0000157035, MDP0000157039, MDP0000157043, MDP0000157048, MDP0000157072, MDP0000157089, MDP0000157109, MDP0000157110, MDP0000157113, MDP0000157130, MDP0000157148, MDP0000157163, MDP0000157174, MDP0000157223,
MDP0000157230, MDP0000157236, MDP0000157297, MDP0000157327, MDP0000157352, MDP0000157368, MDP0000157380, MDP0000157387, MDP0000157397, MDP0000157401, MDP0000157404, MDP0000157408, MDP0000157416, MDP0000157419, MDP0000157447, MDP0000157497, MDP0000157525, MDP0000157531, MDP0000157594, MDP0000157642, MDP0000157647, MDP0000157704, MDP0000157712, MDP0000157736, MDP0000157771,
MDP0000157809, MDP0000157816, MDP0000157824, MDP0000157852, MDP0000157869, MDP0000157870, MDP0000157871, MDP0000157918, MDP0000158013, MDP0000158020, MDP0000158028, MDP0000158047, MDP0000158072, MDP0000158090, MDP0000158129, MDP0000158139, MDP0000158146, MDP0000158152, MDP0000158169, MDP0000158195, MDP0000158215, MDP0000158224, MDP0000158229, MDP0000158239, MDP0000158304,
MDP0000158340, MDP0000158379, MDP0000158403, MDP0000158445, MDP0000158447, MDP0000158457, MDP0000158475, MDP0000158507, MDP0000158522, MDP0000158524, MDP0000158541, MDP0000158544, MDP0000158551, MDP0000158558, MDP0000158576, MDP0000158598, MDP0000158634, MDP0000158654, MDP0000158708, MDP0000158714, MDP0000158717, MDP0000158718, MDP0000158730, MDP0000158753, MDP0000158756,
MDP0000158780, MDP0000158801, MDP0000158812, MDP0000158836, MDP0000158853, MDP0000158895, MDP0000158907, MDP0000158920, MDP0000158932, MDP0000158955, MDP0000158957, MDP0000158963, MDP0000158987, MDP0000159000, MDP0000159004, MDP0000159007, MDP0000159011, MDP0000159052, MDP0000159058, MDP0000159089, MDP0000159096, MDP0000159103, MDP0000159111, MDP0000159122, MDP0000159130,
MDP0000159156, MDP0000159166, MDP0000159199, MDP0000159228, MDP0000159246, MDP0000159270, MDP0000159273, MDP0000159282, MDP0000159324, MDP0000159341, MDP0000159344, MDP0000159349, MDP0000159358, MDP0000159376, MDP0000159395, MDP0000159448, MDP0000159462, MDP0000159491, MDP0000159527, MDP0000159532, MDP0000159550, MDP0000159559, MDP0000159572, MDP0000159583, MDP0000159602,
MDP0000159656, MDP0000159704, MDP0000159742, MDP0000159765, MDP0000159786, MDP0000159850, MDP0000159873, MDP0000159933, MDP0000159955, MDP0000159960, MDP0000159961, MDP0000159972, MDP0000159998, MDP0000160039, MDP0000160044, MDP0000160059, MDP0000160062, MDP0000160065, MDP0000160072, MDP0000160076, MDP0000160077, MDP0000160107, MDP0000160156, MDP0000160169, MDP0000160174,
MDP0000160181, MDP0000160216, MDP0000160227, MDP0000160247, MDP0000160365, MDP0000160376, MDP0000160384, MDP0000160390, MDP0000160416, MDP0000160419, MDP0000160434, MDP0000160444, MDP0000160447, MDP0000160454, MDP0000160479, MDP0000160481, MDP0000160504, MDP0000160526, MDP0000160541, MDP0000160578, MDP0000160600, MDP0000160601, MDP0000160603, MDP0000160611, MDP0000160621,
MDP0000160647, MDP0000160662, MDP0000160665, MDP0000160674, MDP0000160720, MDP0000160747, MDP0000160790, MDP0000160799, MDP0000160801, MDP0000160802, MDP0000160807, MDP0000160831, MDP0000160875, MDP0000160953, MDP0000160957, MDP0000160976, MDP0000160980, MDP0000161027, MDP0000161033, MDP0000161037, MDP0000161050, MDP0000161056, MDP0000161058, MDP0000161080, MDP0000161081,
MDP0000161121, MDP0000161139, MDP0000161160, MDP0000161177, MDP0000161206, MDP0000161239, MDP0000161275, MDP0000161376, MDP0000161380, MDP0000161386, MDP0000161397, MDP0000161415, MDP0000161427, MDP0000161440, MDP0000161487, MDP0000161508, MDP0000161517, MDP0000161521, MDP0000161529, MDP0000161594, MDP0000161599, MDP0000161661, MDP0000161665, MDP0000161693, MDP0000161765,
MDP0000161797, MDP0000161801, MDP0000161810, MDP0000161842, MDP0000161846, MDP0000161865, MDP0000161903, MDP0000161907, MDP0000161920, MDP0000161945, MDP0000161955, MDP0000161977, MDP0000161981, MDP0000161984, MDP0000161987, MDP0000162007, MDP0000162016, MDP0000162030, MDP0000162031, MDP0000162095, MDP0000162149, MDP0000162169, MDP0000162172, MDP0000162178, MDP0000162184,
MDP0000162186, MDP0000162193, MDP0000162266, MDP0000162272, MDP0000162279, MDP0000162292, MDP0000162303, MDP0000162311, MDP0000162315, MDP0000162426, MDP0000162428, MDP0000162456, MDP0000162458, MDP0000162465, MDP0000162468, MDP0000162482, MDP0000162506, MDP0000162508, MDP0000162514, MDP0000162515, MDP0000162579, MDP0000162581, MDP0000162583, MDP0000162584, MDP0000162603,
MDP0000162640, MDP0000162648, MDP0000162671, MDP0000162674, MDP0000162677, MDP0000162679, MDP0000162729, MDP0000162732, MDP0000162755, MDP0000162759, MDP0000162770, MDP0000162784, MDP0000162785, MDP0000162808, MDP0000162810, MDP0000162834, MDP0000162900, MDP0000162905, MDP0000162912, MDP0000162923, MDP0000162935, MDP0000162938, MDP0000162960, MDP0000162971, MDP0000162976,
MDP0000163007, MDP0000163048, MDP0000163053, MDP0000163059, MDP0000163061, MDP0000163077, MDP0000163088, MDP0000163095, MDP0000163119, MDP0000163125, MDP0000163137, MDP0000163170, MDP0000163211, MDP0000163217, MDP0000163229, MDP0000163246, MDP0000163248, MDP0000163311, MDP0000163314, MDP0000163335, MDP0000163411, MDP0000163419, MDP0000163451, MDP0000163457, MDP0000163467,
MDP0000163468, MDP0000163471, MDP0000163479, MDP0000163485, MDP0000163486, MDP0000163493, MDP0000163526, MDP0000163533, MDP0000163539, MDP0000163549, MDP0000163586, MDP0000163645, MDP0000163663, MDP0000163674, MDP0000163684, MDP0000163713, MDP0000163755, MDP0000163756, MDP0000163763, MDP0000163790, MDP0000163798, MDP0000163803, MDP0000163816, MDP0000163822, MDP0000163823,
MDP0000163831, MDP0000163838, MDP0000163893, MDP0000163895, MDP0000163918, MDP0000163946, MDP0000163970, MDP0000163997, MDP0000164035, MDP0000164042, MDP0000164054, MDP0000164086, MDP0000164095, MDP0000164116, MDP0000164134, MDP0000164135, MDP0000164153, MDP0000164160, MDP0000164165, MDP0000164181, MDP0000164210, MDP0000164232, MDP0000164264, MDP0000164275, MDP0000164305,
MDP0000164307, MDP0000164315, MDP0000164360, MDP0000164383, MDP0000164386, MDP0000164409, MDP0000164414, MDP0000164422, MDP0000164429, MDP0000164430, MDP0000164473, MDP0000164498, MDP0000164504, MDP0000164521, MDP0000164538, MDP0000164575, MDP0000164620, MDP0000164633, MDP0000164641, MDP0000164649, MDP0000164653, MDP0000164663, MDP0000164672, MDP0000164687, MDP0000164736,
MDP0000164790, MDP0000164819, MDP0000164822, MDP0000164846, MDP0000164862, MDP0000164866, MDP0000164868, MDP0000164906, MDP0000164909, MDP0000164914, MDP0000164922, MDP0000164941, MDP0000164975, MDP0000164976, MDP0000164977, MDP0000165000, MDP0000165014, MDP0000165016, MDP0000165031, MDP0000165052, MDP0000165104, MDP0000165147, MDP0000165158, MDP0000165172, MDP0000165191,
MDP0000165223, MDP0000165255, MDP0000165262, MDP0000165277, MDP0000165287, MDP0000165290, MDP0000165298, MDP0000165310, MDP0000165319, MDP0000165339, MDP0000165341, MDP0000165352, MDP0000165381, MDP0000165395, MDP0000165421, MDP0000165424, MDP0000165433, MDP0000165448, MDP0000165453, MDP0000165455, MDP0000165459, MDP0000165479, MDP0000165481, MDP0000165501, MDP0000165503,
MDP0000165516, MDP0000165523, MDP0000165524, MDP0000165526, MDP0000165534, MDP0000165546, MDP0000165547, MDP0000165559, MDP0000165584, MDP0000165587, MDP0000165593, MDP0000165646, MDP0000165656, MDP0000165690, MDP0000165726, MDP0000165749, MDP0000165797, MDP0000165802, MDP0000165807, MDP0000165821, MDP0000165833, MDP0000165841, MDP0000165845, MDP0000165846, MDP0000165859,
MDP0000165905, MDP0000165931, MDP0000165936, MDP0000165966, MDP0000165972, MDP0000165980, MDP0000165983, MDP0000165990, MDP0000165991, MDP0000166016, MDP0000166020, MDP0000166025, MDP0000166028, MDP0000166059, MDP0000166077, MDP0000166087, MDP0000166089, MDP0000166097, MDP0000166106, MDP0000166109, MDP0000166117, MDP0000166124, MDP0000166135, MDP0000166139, MDP0000166175,
MDP0000166235, MDP0000166240, MDP0000166259, MDP0000166271, MDP0000166302, MDP0000166312, MDP0000166320, MDP0000166359, MDP0000166406, MDP0000166425, MDP0000166441, MDP0000166476, MDP0000166481, MDP0000166536, MDP0000166578, MDP0000166590, MDP0000166642, MDP0000166644, MDP0000166657, MDP0000166687, MDP0000166689, MDP0000166708, MDP0000166730, MDP0000166732, MDP0000166777,
MDP0000166780, MDP0000166808, MDP0000166861, MDP0000166871, MDP0000166875, MDP0000166886, MDP0000166889, MDP0000166902, MDP0000166914, MDP0000166915, MDP0000166979, MDP0000166993, MDP0000167016, MDP0000167046, MDP0000167054, MDP0000167080, MDP0000167082, MDP0000167085, MDP0000167136, MDP0000167160, MDP0000167175, MDP0000167188, MDP0000167199, MDP0000167214, MDP0000167216,
MDP0000167228, MDP0000167232, MDP0000167276, MDP0000167281, MDP0000167286, MDP0000167308, MDP0000167309, MDP0000167314, MDP0000167338, MDP0000167348, MDP0000167371, MDP0000167424, MDP0000167437, MDP0000167445, MDP0000167456, MDP0000167542, MDP0000167557, MDP0000167564, MDP0000167620, MDP0000167621, MDP0000167639, MDP0000167646, MDP0000167663, MDP0000167665, MDP0000167676,
MDP0000167710, MDP0000167727, MDP0000167767, MDP0000167782, MDP0000167786, MDP0000167795, MDP0000167840, MDP0000167845, MDP0000167868, MDP0000167870, MDP0000167878, MDP0000167933, MDP0000167937, MDP0000167947, MDP0000167955, MDP0000167957, MDP0000167989, MDP0000167997, MDP0000168033, MDP0000168054, MDP0000168060, MDP0000168101, MDP0000168128, MDP0000168165, MDP0000168205,
MDP0000168264, MDP0000168272, MDP0000168285, MDP0000168287, MDP0000168308, MDP0000168341, MDP0000168375, MDP0000168376, MDP0000168430, MDP0000168440, MDP0000168442, MDP0000168479, MDP0000168587, MDP0000168614, MDP0000168654, MDP0000168681, MDP0000168695, MDP0000168728, MDP0000168760, MDP0000168773, MDP0000168835, MDP0000168839, MDP0000168857, MDP0000168865, MDP0000168871,
MDP0000168881, MDP0000168885, MDP0000168894, MDP0000168923, MDP0000168932, MDP0000168964, MDP0000168968, MDP0000169017, MDP0000169032, MDP0000169052, MDP0000169059, MDP0000169071, MDP0000169076, MDP0000169078, MDP0000169079, MDP0000169087, MDP0000169102, MDP0000169108, MDP0000169111, MDP0000169112, MDP0000169113, MDP0000169115, MDP0000169119, MDP0000169163, MDP0000169177,
MDP0000169200, MDP0000169202, MDP0000169226, MDP0000169246, MDP0000169252, MDP0000169287, MDP0000169311, MDP0000169312, MDP0000169327, MDP0000169338, MDP0000169375, MDP0000169388, MDP0000169398, MDP0000169428, MDP0000169444, MDP0000169473, MDP0000169485, MDP0000169487, MDP0000169491, MDP0000169497, MDP0000169563, MDP0000169599, MDP0000169603, MDP0000169611, MDP0000169661,
MDP0000169669, MDP0000169672, MDP0000169680, MDP0000169721, MDP0000169750, MDP0000169759, MDP0000169760, MDP0000169785, MDP0000169812, MDP0000169847, MDP0000169866, MDP0000169869, MDP0000169874, MDP0000169888, MDP0000169910, MDP0000169915, MDP0000169933, MDP0000169984, MDP0000169985, MDP0000169993, MDP0000170017, MDP0000170061, MDP0000170069, MDP0000170120, MDP0000170221,
MDP0000170225, MDP0000170251, MDP0000170286, MDP0000170301, MDP0000170302, MDP0000170317, MDP0000170335, MDP0000170360, MDP0000170387, MDP0000170436, MDP0000170450, MDP0000170519, MDP0000170583, MDP0000170590, MDP0000170629, MDP0000170632, MDP0000170687, MDP0000170708, MDP0000170757, MDP0000170777, MDP0000170782, MDP0000170822, MDP0000170826, MDP0000170839, MDP0000170847,
MDP0000170853, MDP0000170859, MDP0000170867, MDP0000170902, MDP0000170915, MDP0000170922, MDP0000170960, MDP0000170968, MDP0000171022, MDP0000171027, MDP0000171037, MDP0000171067, MDP0000171087, MDP0000171121, MDP0000171134, MDP0000171170, MDP0000171185, MDP0000171197, MDP0000171231, MDP0000171232, MDP0000171235, MDP0000171241, MDP0000171255, MDP0000171271, MDP0000171272,
MDP0000171274, MDP0000171277, MDP0000171308, MDP0000171311, MDP0000171346, MDP0000171364, MDP0000171380, MDP0000171413, MDP0000171438, MDP0000171440, MDP0000171443, MDP0000171453, MDP0000171465, MDP0000171467, MDP0000171530, MDP0000171531, MDP0000171532, MDP0000171553, MDP0000171580, MDP0000171590, MDP0000171602, MDP0000171628, MDP0000171639, MDP0000171645, MDP0000171646,
MDP0000171684, MDP0000171689, MDP0000171691, MDP0000171695, MDP0000171707, MDP0000171724, MDP0000171730, MDP0000171736, MDP0000171737, MDP0000171744, MDP0000171759, MDP0000171795, MDP0000171822, MDP0000171825, MDP0000171920, MDP0000171949, MDP0000171951, MDP0000171955, MDP0000171990, MDP0000171994, MDP0000172053, MDP0000172063, MDP0000172065, MDP0000172082, MDP0000172124,
MDP0000172127, MDP0000172147, MDP0000172174, MDP0000172177, MDP0000172225, MDP0000172233, MDP0000172234, MDP0000172255, MDP0000172263, MDP0000172264, MDP0000172275, MDP0000172296, MDP0000172303, MDP0000172356, MDP0000172357, MDP0000172375, MDP0000172394, MDP0000172418, MDP0000172464, MDP0000172467, MDP0000172471, MDP0000172476, MDP0000172477, MDP0000172493, MDP0000172541,
MDP0000172547, MDP0000172549, MDP0000172556, MDP0000172579, MDP0000172584, MDP0000172587, MDP0000172627, MDP0000172651, MDP0000172661, MDP0000172677, MDP0000172688, MDP0000172698, MDP0000172717, MDP0000172736, MDP0000172744, MDP0000172751, MDP0000172771, MDP0000172772, MDP0000172773, MDP0000172801, MDP0000172803, MDP0000172814, MDP0000172827, MDP0000172862, MDP0000172879,
MDP0000172931, MDP0000172936, MDP0000172953, MDP0000172965, MDP0000172982, MDP0000172990, MDP0000173007, MDP0000173023, MDP0000173025, MDP0000173036, MDP0000173048, MDP0000173050, MDP0000173052, MDP0000173149, MDP0000173199, MDP0000173208, MDP0000173246, MDP0000173257, MDP0000173271, MDP0000173284, MDP0000173300, MDP0000173318, MDP0000173347, MDP0000173362, MDP0000173368,
MDP0000173375, MDP0000173393, MDP0000173417, MDP0000173424, MDP0000173427, MDP0000173448, MDP0000173449, MDP0000173463, MDP0000173477, MDP0000173510, MDP0000173545, MDP0000173552, MDP0000173565, MDP0000173566, MDP0000173577, MDP0000173611, MDP0000173647, MDP0000173662, MDP0000173666, MDP0000173679, MDP0000173686, MDP0000173696, MDP0000173700, MDP0000173707, MDP0000173724,
MDP0000173749, MDP0000173780, MDP0000173823, MDP0000173824, MDP0000173845, MDP0000173879, MDP0000173903, MDP0000173924, MDP0000173968, MDP0000173986, MDP0000174025, MDP0000174090, MDP0000174103, MDP0000174107, MDP0000174114, MDP0000174127, MDP0000174161, MDP0000174196, MDP0000174203, MDP0000174301, MDP0000174305, MDP0000174308, MDP0000174316, MDP0000174326, MDP0000174352,
MDP0000174356, MDP0000174369, MDP0000174371, MDP0000174383, MDP0000174388, MDP0000174437, MDP0000174515, MDP0000174532, MDP0000174537, MDP0000174571, MDP0000174580, MDP0000174584, MDP0000174599, MDP0000174606, MDP0000174615, MDP0000174627, MDP0000174630, MDP0000174639, MDP0000174659, MDP0000174664, MDP0000174676, MDP0000174715, MDP0000174729, MDP0000174750, MDP0000174791,
MDP0000174796, MDP0000174859, MDP0000174861, MDP0000174869, MDP0000174896, MDP0000174910, MDP0000174912, MDP0000174930, MDP0000174946, MDP0000174996, MDP0000175004, MDP0000175028, MDP0000175037, MDP0000175052, MDP0000175053, MDP0000175067, MDP0000175085, MDP0000175120, MDP0000175141, MDP0000175148, MDP0000175151, MDP0000175159, MDP0000175173, MDP0000175177, MDP0000175186,
MDP0000175191, MDP0000175195, MDP0000175196, MDP0000175229, MDP0000175244, MDP0000175245, MDP0000175264, MDP0000175279, MDP0000175282, MDP0000175305, MDP0000175309, MDP0000175314, MDP0000175323, MDP0000175328, MDP0000175345, MDP0000175352, MDP0000175388, MDP0000175405, MDP0000175420, MDP0000175425, MDP0000175441, MDP0000175446, MDP0000175480, MDP0000175501, MDP0000175508,
MDP0000175514, MDP0000175549, MDP0000175577, MDP0000175588, MDP0000175610, MDP0000175636, MDP0000175680, MDP0000175772, MDP0000175796, MDP0000175809, MDP0000175821, MDP0000175827, MDP0000175834, MDP0000175835, MDP0000175839, MDP0000175861, MDP0000175875, MDP0000175918, MDP0000175950, MDP0000175962, MDP0000175968, MDP0000175970, MDP0000175981, MDP0000175988, MDP0000176019,
MDP0000176031, MDP0000176049, MDP0000176058, MDP0000176091, MDP0000176096, MDP0000176105, MDP0000176124, MDP0000176134, MDP0000176141, MDP0000176158, MDP0000176178, MDP0000176193, MDP0000176217, MDP0000176224, MDP0000176225, MDP0000176234, MDP0000176250, MDP0000176260, MDP0000176307, MDP0000176324, MDP0000176333, MDP0000176374, MDP0000176388, MDP0000176396, MDP0000176409,
MDP0000176436, MDP0000176449, MDP0000176548, MDP0000176579, MDP0000176584, MDP0000176589, MDP0000176618, MDP0000176629, MDP0000176633, MDP0000176668, MDP0000176743, MDP0000176755, MDP0000176782, MDP0000176798, MDP0000176810, MDP0000176844, MDP0000176867, MDP0000176870, MDP0000176880, MDP0000176892, MDP0000176956, MDP0000176965, MDP0000176969, MDP0000176994, MDP0000177011,
MDP0000177041, MDP0000177051, MDP0000177065, MDP0000177068, MDP0000177104, MDP0000177114, MDP0000177125, MDP0000177152, MDP0000177175, MDP0000177179, MDP0000177183, MDP0000177219, MDP0000177228, MDP0000177256, MDP0000177297, MDP0000177299, MDP0000177330, MDP0000177339, MDP0000177378, MDP0000177416, MDP0000177425, MDP0000177441, MDP0000177442, MDP0000177460, MDP0000177475,
MDP0000177488, MDP0000177542, MDP0000177547, MDP0000177553, MDP0000177575, MDP0000177623, MDP0000177627, MDP0000177665, MDP0000177684, MDP0000177717, MDP0000177725, MDP0000177726, MDP0000177767, MDP0000177786, MDP0000177804, MDP0000177806, MDP0000177829, MDP0000177850, MDP0000177865, MDP0000177891, MDP0000177896, MDP0000177899, MDP0000177906, MDP0000177911, MDP0000177928,
MDP0000177939, MDP0000177956, MDP0000177988, MDP0000178002, MDP0000178034, MDP0000178038, MDP0000178043, MDP0000178055, MDP0000178079, MDP0000178155, MDP0000178245, MDP0000178263, MDP0000178270, MDP0000178302, MDP0000178305, MDP0000178307, MDP0000178326, MDP0000178329, MDP0000178334, MDP0000178361, MDP0000178400, MDP0000178415, MDP0000178426, MDP0000178428, MDP0000178438,
MDP0000178440, MDP0000178447, MDP0000178451, MDP0000178508, MDP0000178524, MDP0000178554, MDP0000178579, MDP0000178612, MDP0000178636, MDP0000178643, MDP0000178649, MDP0000178655, MDP0000178660, MDP0000178674, MDP0000178691, MDP0000178717, MDP0000178729, MDP0000178745, MDP0000178746, MDP0000178768, MDP0000178778, MDP0000178781, MDP0000178782, MDP0000178799, MDP0000178852,
MDP0000178874, MDP0000178885, MDP0000178921, MDP0000178930, MDP0000178931, MDP0000178934, MDP0000178956, MDP0000179036, MDP0000179043, MDP0000179044, MDP0000179049, MDP0000179069, MDP0000179083, MDP0000179098, MDP0000179121, MDP0000179145, MDP0000179150, MDP0000179153, MDP0000179178, MDP0000179181, MDP0000179186, MDP0000179200, MDP0000179206, MDP0000179216, MDP0000179266,
MDP0000179284, MDP0000179288, MDP0000179301, MDP0000179306, MDP0000179318, MDP0000179365, MDP0000179390, MDP0000179397, MDP0000179406, MDP0000179415, MDP0000179421, MDP0000179437, MDP0000179460, MDP0000179516, MDP0000179519, MDP0000179553, MDP0000179589, MDP0000179649, MDP0000179699, MDP0000179705, MDP0000179718, MDP0000179719, MDP0000179739, MDP0000179751, MDP0000179768,
MDP0000179793, MDP0000179808, MDP0000179835, MDP0000179839, MDP0000179846, MDP0000179847, MDP0000179854, MDP0000179859, MDP0000179880, MDP0000179887, MDP0000179890, MDP0000179936, MDP0000179937, MDP0000179962, MDP0000179995, MDP0000179998, MDP0000180005, MDP0000180024, MDP0000180038, MDP0000180043, MDP0000180044, MDP0000180062, MDP0000180070, MDP0000180178, MDP0000180195,
MDP0000180222, MDP0000180227, MDP0000180230, MDP0000180245, MDP0000180266, MDP0000180284, MDP0000180291, MDP0000180310, MDP0000180317, MDP0000180347, MDP0000180351, MDP0000180368, MDP0000180373, MDP0000180376, MDP0000180439, MDP0000180472, MDP0000180492, MDP0000180509, MDP0000180526, MDP0000180536, MDP0000180538, MDP0000180565, MDP0000180570, MDP0000180588, MDP0000180593,
MDP0000180618, MDP0000180619, MDP0000180676, MDP0000180683, MDP0000180730, MDP0000180736, MDP0000180743, MDP0000180752, MDP0000180763, MDP0000180785, MDP0000180811, MDP0000180877, MDP0000180894, MDP0000180915, MDP0000180917, MDP0000180922, MDP0000180936, MDP0000180950, MDP0000180963, MDP0000180974, MDP0000180995, MDP0000181036, MDP0000181072, MDP0000181077, MDP0000181133,
MDP0000181139, MDP0000181143, MDP0000181157, MDP0000181178, MDP0000181206, MDP0000181239, MDP0000181243, MDP0000181245, MDP0000181246, MDP0000181259, MDP0000181263, MDP0000181264, MDP0000181302, MDP0000181324, MDP0000181347, MDP0000181362, MDP0000181419, MDP0000181464, MDP0000181482, MDP0000181484, MDP0000181500, MDP0000181506, MDP0000181521, MDP0000181535, MDP0000181566,
MDP0000181567, MDP0000181572, MDP0000181606, MDP0000181608, MDP0000181616, MDP0000181621, MDP0000181623, MDP0000181626, MDP0000181682, MDP0000181722, MDP0000181762, MDP0000181779, MDP0000181788, MDP0000181802, MDP0000181816, MDP0000181826, MDP0000181844, MDP0000181887, MDP0000181892, MDP0000181915, MDP0000181940, MDP0000181960, MDP0000181971, MDP0000181979, MDP0000181981
